Organism: Rodentolepis nana. Proteins placed by automatic annotation (unreviewed entries).

Sub-pathway: myo-inositol from D-glucose 6-phosphate
Step 2 of 2: inositol-phosphate phosphatase (EC 3.1.3.25). Genes: HNAJ_LOCUS1885 (A0A0R3T4A6)
  a myo-inositol phosphate + H2O = myo-inositol + phosphate [RHEA:24056]

Pathway: myo-inositol biosynthesis (polyol metabolism) in Rodentolepis nana.
